# Traf4
Organism: Rattus norvegicus (translated from human by orthology)
Identifier: B1WC90

Regulation collected from pathway and interaction resources:
Bckdk (Branched-chain alpha-ketoacid dehydrogenase kinase) acts on Traf4 [HPRD, PhosphoPoint, SPIKE; PMID 12023963, 16189514]
Chuk inhibits Traf4 [HPRD, PhosphoSite, REACH, RLIMS-P, SIGNOR, iPTMnet, phosphoELM; PMID 22547678]
Irak1 acts on Traf4 [HPRD, InnateDB, PhosphoPoint; PMID 16052631]
Map3k4 acts on Traf4 [HPRD, PhosphoPoint; PMID 16157600]
Rps6kb1 (Ribosomal protein S6 kinase beta-1) acts on Traf4 [BioGRID, HPRD, InnateDB, NetPath, PhosphoPoint; PMID 12801526]
Tp53 (Cellular tumor antigen p53) activates Traf4 [SPIKE; PMID 12788948]
Signalling regulators without a cited paper, each activates Traf4: Nfkb1, Nfkb2, Rela, Tp63 [Wang]
Binding partners, no direction known: A0A0G2K0E4 [HPRD, SPIKE; PMID 12023963, 16713569]; A0A0G2K6P2 [HPRD, SPIKE; PMID 12023963, 16713569]; A0A0G2K736 [HuRI, IntAct; PMID 23455924, 32296183]; A0A0G2K8J9 [HuRI, IntAct; PMID 25416956, 32296183]; A0A8I5ZTU1 [HuRI, IntAct; PMID 25416956, 32296183]; A0A8I6A418 [HuRI, IntAct; PMID 25416956, 32296183]; A0A8I6A879 [HINT, HuRI, IntAct; PMID 26871637, 32296183]; A6HIA5 [BioGRID, HINT, HPRD; PMID 9626059, 10514511]; A6HPD4 [HuRI, IntAct; PMID 25416956, 32296183]; A6JIJ3 [HuRI, InnateDB, IntAct; PMID 25416956, 21516116, 32296183]; Atosb [HuRI, IntAct; PMID 21516116, 29892012, 32296183]; Dtx3 [HuRI, IntAct; PMID 22493164, 32296183]; Hgs [HINT, HuRI, IntAct; PMID 26871637, 32296183]; Isyna1 [HINT, IntAct; PMID 25910212, 25416956]; Krt31 [HuRI, IntAct; PMID 25416956, 32296183]; Krt33a [HuRI, IntAct; PMID 25416956, 32296183]; Krt40 [HINT, HuRI, IntAct; PMID 33961781, 25416956, 32296183]; Ncf1 [BioGRID, HINT, HPRD, HuRI, InnateDB, IntAct, Lit-BM-17; PMID 12023963, 16052631, 16330715, 32296183]; Psmc3 [HINT, HuRI, InnateDB, IntAct, Lit-BM-17; PMID 16969126, 33961781, 32296183, 26186194]; Smurf1 [HINT, Lit-BM-17; PMID 19937093, 23973329]; Tarbp2 [HPRD, SPIKE; PMID 12023963, 16189514]; Tbc1d7 [HuRI, IntAct; PMID 25416956, 27107012, 31515488, 32296183]; Tgfb1i1 [HPRD, IntAct, SPIKE; PMID 12023963, 16330715, 16713569]; Tnfrsf4 [HPRD, InnateDB; PMID 15941918]; Traf4 [BioGRID, DIP, HINT, HuRI, IntAct, NetPath; PMID 24311986, 23982741, 24419373, 29073066, 25416956, 27107012, 32296183, 12801526]; Traf6 [HPRD, InnateDB, Lit-BM-17; PMID 16052631, 25241761]; Trim37 [HPRD, SPIKE; PMID 11279055, 16713569]; Ube2i [HINT, HPRD, SPIKE; PMID 12023963, 16713569]; Ubl4a [HuRI, IntAct; PMID 25416956, 32296183]; Ubl4b [HuRI, IntAct; PMID 25416956, 31515488, 32296183]
Binding partners, no direction known: Usp7 [HPRD, SPIKE; PMID 11279055, 16713569]; Wwp2 [HuRI, IntAct; PMID 21516116, 25416956, 32296183]; Zfp113 [HuRI, IntAct; PMID 25416956, 32296183]